Organism: Dioscorea dumetorum
Source: MapMan bin assignment (PLAZA 5.0)

Plant sterol pathway (28):
DDU606G0064 DDU893G0005 DDU689G0079 DDU369G0007 DDU774G0013 DDU801G0137 DDU369G0006 DDU609G0003 DDU049G0387 DDU002G0497 DDU273G0314 DDU739G0206 DDU512G0259 DDU801G0428 DDU067G0008 DDU335G0028 DDU197G0001 DDU733G0019 DDU828G0017 DDU500G0278 DDU733G0021 DDU801G0372 DDU606G0083 DDU314G0363 DDU609G0015
DDU606G0082 DDU421G0028 DDU879G0440

C4-demethylation complex (14):
DDU895G0002, DDU693G0877, DDU914G0112, DDU185G0024, DDU743G0153, DDU895G0018, DDU565G0232, DDU469G0177, DDU550G0037, DDU659G0021, DDU914G0134, DDU002G0215, DDU274G0556, DDU222G0039

Glycosylation (4):
DDU257G0001, DDU445G0043, DDU718G0002, DDU407G0706

Esterification (2):
DDU689G0143, DDU469G0113

Homeostasis (1):
DDU479G0014

MapMan bin: Lipid metabolism > phytosterol biosynthesis
Identifier: 5.5
Parent bin: Lipid metabolism
Child terms with annotated genes: Lipid metabolism > phytosterol biosynthesis > plant sterol pathway (28); Lipid metabolism > phytosterol biosynthesis > phytosterol C4-demethylation complex (14); Lipid metabolism > phytosterol biosynthesis > phytosterol glycosylation (4); Lipid metabolism > phytosterol biosynthesis > phytosterol esterification (2); Lipid metabolism > phytosterol biosynthesis > phytosterol homeostasis (1)
